brassinosteroid biosynthesis III

Organism: Zea mays Tzi8
Source: MaizeGDB_E2P2_Tzi8 E2P2 pathway table (computationally predicted pathway/genome database)

Steps:
1. campesterol => campest-4-en-3β-ol (EC 5.3.3.1; RXN-709)
   no enzyme is linked to this step in the database
2. campest-4-en-3β-ol + NAD+ => campest-4-en-3-one + NADH + H+ (EC 1.1.1.357; RXN-710)
   no enzyme is linked to this step in the database
3. campesterol + NAD+ => campest-5-en-3-one + NADH (EC 1.1.1.145; RXN-4262)
   enzyme: 3beta-hydroxy-Delta(5)-steroid dehydrogenase, encoded by Zm00042ab064940, Zm00042ab118840, Zm00042ab118850
4. campest-5-en-3-one => campest-4-en-3-one (EC 5.3.3.1; RXN-4263)
   no enzyme is linked to this step in the database
5. campesterol + NAD(P)+ => campest-4-en-3-one + NAD(P)H (EC 1.1.1.51; RXN-4264)
   enzyme: 3(or 17)beta-hydroxysteroid dehydrogenase, encoded by Zm00042ab064940, Zm00042ab118840, Zm00042ab118850
6. H+ + campest-4-en-3-one + NADPH => (5α)-campestan-3-one + NADP+ (EC 1.3.1; RXN-711)
   no enzyme is linked to this step in the database
   follows step 2, 4

Genes (3): Zm00042ab064940, Zm00042ab118840, Zm00042ab118850

Identifier: PWY-2602
Synonyms: campesterol degradation; campest-4-en-3-one biosynthesis
Pathway class: Brassinosteroid Biosynthesis
Linked pathways: (5α)-campestan-3-one -> brassinosteroid biosynthesis I
Evidence in the reference record: experimental
References: PMID 10398719, 15286289, 10550629, 2243100, 13276386

Summary (from the reference record of this pathway):
The conversion of campesterol to campest-4-en-3-one is thought to be a two-step process in Arabidopsis occuring via the formation of campest-4-en-3β-ol [PMID 10398719]. Enzymes that catalyze the conversion from 3β-hydroxy-Δ5-6-steroid to 3-oxo-Δ4-5 isomerase have been reported in bacteria and mammals. In bacteria the conversion requires two separate enzymes [PMID 13276386] whereas in mammals both enzymatic activities seems to reside in one single protein [PMID 2243100]. Although the two-step conversion is generally thought to occur through a primary oxidation step followed by the rearrangement of the double bond, the opposite succession of event has not been dismissed.
